KBase model GCF_000195975.1: Nicotinate and nicotinamide metabolism
Organism: Parasynechococcus marenigrum WH 8102
11 reactions and 11 genes.
The model file names no subsystems; reactions are grouped by the subsystem or pathway that their identifiers have in BiGG, VMH, KEGG or MetaCyc, so a group may be only a fragment of its pathway.

- H2O + Nicotinamide ribonucleotide => Phosphate + N-Ribosylnicotinamide in the cytosol. Nicotinamide ribonucleotide phosphohydrolase (EC 3.1.3.5), encoded by TX72_RS12080. KEGG R02323.
- NAD + NADPH <=> NADH + NADP in the cytosol. NADPH:NAD+ oxidoreductase (B-specific) (EC 1.6.1.1, 1.6.1.2, 1.6.1.3), encoded by (TX72_RS03380 and TX72_RS03385) or TX72_RS03390. KEGG R00112.
- ATP + NAD <=> NADP + ADP + H+ in the cytosol. ATP:NAD+ 2'-phosphotransferase (EC 2.7.1.23), encoded by TX72_RS11450 and TX72_RS08060. KEGG R00104.
- O2 + L-Aspartate => H2O2 + H+ + Iminoaspartate in the cytosol. L-aspartate:oxygen oxidoreductase (EC 1.4.3.16), encoded by TX72_RS11045. KEGG R00481.
- Glycerone-phosphate + Iminoaspartate => 2 H2O + Phosphate + Quinolinate in the cytosol. glycerone phosphate:iminosuccinate alkyltransferase (cyclizing) (EC 2.5.1.72), encoded by TX72_RS06615. KEGG R04292.
- H+ + PRPP + Quinolinate => CO2 + PPi + Nicotinate ribonucleotide in the cytosol. Nicotinate-nucleotide:pyrophosphate phosphoribosyltransferase (carboxylating) (EC 2.4.2.19), encoded by TX72_RS11710. KEGG R03348.
- H2O + Nicotinate ribonucleotide => Phosphate + Nicotinate D-ribonucleoside in the cytosol. Nicotinate D-ribonucleotide phosphohydrolase (EC 3.1.3.5), encoded by TX72_RS12080. KEGG R03346.
- ATP + Nicotinate ribonucleotide <=> PPi + Deamido-NAD in the cytosol. ATP:nicotinamide-nucleotide adenylyltransferase (EC 2.7.7.1, 2.7.7.18), encoded by TX72_RS02435. KEGG R03005.
- H2O + ATP + L-Glutamine + Deamido-NAD => NAD + PPi + AMP + L-Glutamate + 2 H+ in the cytosol. Deamido-NAD+:L-glutamine amido-ligase (AMP-forming) (EC 6.3.5.1), encoded by TX72_RS02430. KEGG R00257.
- ATP + NH3 + Deamido-NAD => NAD + PPi + AMP + 2 H+ in the cytosol. deamido-NAD+:ammonia ligase (AMP-forming) (EC 6.3.1.5, 6.3.5.1), encoded by TX72_RS02430. KEGG R00189.
- PRPP + Niacin => PPi + Nicotinate ribonucleotide in the cytosol. Nicotinate D-ribonucleotide:diphosphate phosphoribosyltransferase (EC 2.4.2.11), no gene assigned. KEGG R01724.